# Solute transport > carrier-mediated transport > CDF superfamily > CaCA family > magnesium cation:proton antiporter (MHX)

Organism: Quercus lobata
Source: MapMan bin assignment (PLAZA 5.0)

Genes assigned to this bin (1):
- QL12p028420

Identifier: 24.2.9.1.3
Parent bin: Solute transport > carrier-mediated transport > CDF superfamily > CaCA family
